Organism: Schrenkiella parvula
Source: MapMan bin assignment (PLAZA 5.0)

Component eIF4E (1):
Sp1g25490

Component eIF4G (1):
Sp5g02980

MapMan bin: Protein biosynthesis > translation initiation > mRNA loading > eIF4F mRNA unwinding complex
Identifier: 17.4.2.3
Parent bin: Protein biosynthesis > translation initiation > mRNA loading
Child terms with annotated genes: Protein biosynthesis > translation initiation > mRNA loading > eIF4F mRNA unwinding complex > component eIF4E (1); Protein biosynthesis > translation initiation > mRNA loading > eIF4F mRNA unwinding complex > component eIF4G (1)
